Vesicle trafficking > exocytic trafficking > exocytosis regulation
Capsicum annuum, MapMan bin assignment (PLAZA 5.0)

Identifier: 22.5.2
Parent bin: Vesicle trafficking > exocytic trafficking
Child terms with annotated genes: Vesicle trafficking > exocytic trafficking > exocytosis regulation > Exocyst-associated SCD complex (3); Vesicle trafficking > exocytic trafficking > exocytosis regulation > regulatory protein (SCAMP) (6); Vesicle trafficking > exocytic trafficking > exocytosis regulation > regulatory protein (NERD1) (1)

Vesicle trafficking > exocytic trafficking > exocytosis regulation > Exocyst-associated SCD complex (3):
- CAN.G336.2
- CAN.G438.128
- CAN.G843.26

Vesicle trafficking > exocytic trafficking > exocytosis regulation > regulatory protein (SCAMP) (6):
- CAN.G773.21
- CAN.G132.13
- CAN.G1881.1
- CAN.G996.10
- CAN.G1705.2
- CAN.G168.27

Vesicle trafficking > exocytic trafficking > exocytosis regulation > regulatory protein (NERD1) (1):
CAN.G358.18
